(R)-pantothenate biosynthesis in Pseudoclavibacter terrae

Class: Cofactor biosynthesis. Proteins placed by automatic annotation (unreviewed entries).

Sub-pathway: (R)-pantoate from 3-methyl-2-oxobutanoate
Step 1 of 2: 3-methyl-2-oxobutanoate hydroxymethyltransferase (EC 2.1.2.11). Genes: panB (F8O03_09215, A0A7J5B433)
  (6R)-5,10-methylene-5,6,7,8-tetrahydrofolate + 3-methyl-2-oxobutanoate + H2O = 2-dehydropantoate + (6S)-5,6,7,8-tetrahydrofolate [RHEA:11824]

Sub-pathway: (R)-pantothenate from (R)-pantoate and beta-alanine
Step 1 of 1: pantoate--beta-alanine ligase (AMP-forming) (EC 6.3.2.1). Genes: panC (F8O03_02340, A0A7J5B6B7)
  (R)-pantoate + beta-alanine + ATP = (R)-pantothenate + AMP + diphosphate + H(+) [RHEA:10912]
